Glycolysis in Baekduia soli

Class: Carbohydrate degradation. Proteins placed by automatic annotation (unreviewed entries).

Sub-pathway: D-glyceraldehyde 3-phosphate and glycerone phosphate from D-glucose
Step 3 of 4: diphosphate--fructose-6-phosphate 1-phosphotransferase (EC 2.7.1.90). Genes: pfp (FSW04_05315, A0A5B8U252)
  beta-D-fructose 6-phosphate + diphosphate = beta-D-fructose 1,6-bisphosphate + phosphate + H(+) [RHEA:13613]

Sub-pathway: D-glyceraldehyde 3-phosphate from glycerone phosphate
Step 1 of 1: triose-phosphate isomerase (EC 5.3.1.1). Genes: tpiA (FSW04_10015, A0A5B8U5F0)
  D-glyceraldehyde 3-phosphate = dihydroxyacetone phosphate [RHEA:18585]

Sub-pathway: pyruvate from D-glyceraldehyde 3-phosphate
Step 2 of 5: phosphoglycerate kinase (EC 2.7.2.3). Genes: pgk (FSW04_10010, A0A5B8U4K0)
  (2R)-3-phosphoglycerate + ATP = (2R)-3-phospho-glyceroyl phosphate + ADP [RHEA:14801]
Step 3 of 5: phosphoglycerate mutase (2,3-diphosphoglycerate-dependent) (EC 5.4.2.11); phosphoglycerate mutase (2,3-diphosphoglycerate-independent) (EC 5.4.2.12). Genes: gpmI (FSW04_10020, A0A5B8U494)
  (2R)-2-phosphoglycerate = (2R)-3-phosphoglycerate [RHEA:15901]
Step 4 of 5: phosphopyruvate hydratase (EC 4.2.1.11). Genes: eno (FSW04_07875, A0A5B8U3F2)
  (2R)-2-phosphoglycerate = phosphoenolpyruvate + H2O [RHEA:10164]
Step 5 of 5: pyruvate kinase (EC 2.7.1.40). Genes: pyk (FSW04_05730, A0A5B8U298)
  pyruvate + ATP = phosphoenolpyruvate + ADP + H(+) [RHEA:18157]
